Chromatin organisation > nucleosome remodeling > SWR1 chromatin remodeling complex > component SWC6
Solanum lycopersicum, MapMan bin assignment (PLAZA 5.0)

Identifier: 12.4.4.3
Parent bin: Chromatin organisation > nucleosome remodeling > SWR1 chromatin remodeling complex

Genes assigned to this bin (1):
- LOC101245230 (SWR1 complex subunit 6)
